Organism: Saccharum spontaneum
Source: MapMan bin assignment (PLAZA 5.0)

Genes assigned to this bin (3):
- Sspon.02G0036520-3D
- Sspon.02G0036520-1P
- Sspon.02G0036520-1B

MapMan bin: RNA processing > pre-mRNA splicing > spliceosome assembly and disassembly > RNA helicase activities > RNA helicase (Prp16)
Identifier: 16.2.7.1.6
Parent bin: RNA processing > pre-mRNA splicing > spliceosome assembly and disassembly > RNA helicase activities
